superpathway of polyamine biosynthesis

Organism: Carica papaya
Source: PapayaCyc enzyme list, placed on PMN pathways by enzyme name (computationally predicted pathway/genome database)

Reaction steps:
1. H2O + agmatine => ammonium + N-carbamoylputrescine (EC 3.5.3.12; AGMATINE-DEIMINASE-RXN)
   enzyme: agmatine deaminase, encoded by evm.TU.contig_37318, evm.TU.contig_37454, evm.TU.contig_45305, evm.TU.contig_47417
2. 2 H+ + N-carbamoylputrescine + H2O => putrescine + CO2 + ammonium (EC 3.5.1.53; N-CARBAMOYLPUTRESCINE-AMIDASE-RXN)
   enzyme: N-carbamoylputrescine amidohydrolase, encoded by EVM.TU.SUPERCONTIG_195.1
[spermidine biosynthesis I]
3. S-adenosyl-L-methionine + H+ => S-adenosyl 3-(methylsulfanyl)propylamine + CO2 (EC 4.1.1.50; SAMDECARB-RXN)
   enzyme: S-adenosylmethionine decarboxylase, encoded by EVM.TU.SUPERCONTIG_53.15, EVM.TU.SUPERCONTIG_70.16, EVM.TU.SUPERCONTIG_718.2, EVM.TU.SUPERCONTIG_16.64
4. putrescine + S-adenosyl 3-(methylsulfanyl)propylamine => H+ + spermidine + S-methyl-5'-thioadenosine (EC 2.5.1.16; SPERMIDINESYN-RXN)
   enzyme: spermidine synthase, encoded by EVM.TU.SUPERCONTIG_1551.1
[spermine biosynthesis]
5. spermidine + S-adenosyl 3-(methylsulfanyl)propylamine => H+ + spermine + S-methyl-5'-thioadenosine (EC 2.5.1.22; SPERMINE-SYNTHASE-RXN)
   no enzyme is linked to this step in the database
   follows step 3

Genes (10): evm.TU.contig_37318, evm.TU.contig_37454, evm.TU.contig_45305, evm.TU.contig_47417, EVM.TU.SUPERCONTIG_195.1, EVM.TU.SUPERCONTIG_53.15, EVM.TU.SUPERCONTIG_70.16, EVM.TU.SUPERCONTIG_718.2, EVM.TU.SUPERCONTIG_16.64, EVM.TU.SUPERCONTIG_1551.1

Identifier: PWYQT-94
Pathway class: Amide, Amidine, Amine, and Polyamine Biosynthesis
Sub-pathways: spermine biosynthesis; spermidine biosynthesis I
Linked pathways: L-arginine -> urea cycle -> L-arginine biosynthesis II (acetyl cycle)
Evidence in the reference record: computational

Summary (from the reference record of this pathway):
General Information: The polyamines (the most common of which are putrescine, spermidine and spermine) are a group of positively charged organic polycations that are involved in many biological processes, including binding to nucleic acids, stabilizing membranes, and stimulating several enzymes. In plants, polyamines have been involved in senescence and morphogenesis [PMID 11537482]. Their specific molecular functions in vivo are however not yet fully understood. putrescine and spermidine are found in all life forms, and spermine is found mostly in eukaryotes. putrescine is formed from L-arginine by arginine decarboxylase (ADC) (this pathway or, putatively, via putrescine biosynthesis I). [Note: putrescine can also be formed directly from L-ornithine by ornithine decarboxylase (ODC; EC 4.1.1.7). However, it has been shown in the literature that Arabidopsis thaliana most likely lacks enzymes catalyzing reaction EC 4.1.1.17 [PMID 11576438] (but is present in other plant species).] There are two flavors of the ADC pathway. In both cases L-arginine is first converted to agmatine by a biosynthetic arginine decarboxylase. However, in enterobacteria and mycobacteria agmatine is converted directly to putrescine by the enzyme agmatinase (this pathway), while in higher plants, Pseudomonas spp., Aeromonas spp., and lactic bacteria, agmatine is first hydrolyzed by agmatine deiminase into N-carbamoylputrescine and ammonia, and putrescine is formed by removal of the ureido group from N-carbamoylputrescine by the enzyme N-carbamoylputrescine amidohydrolase (this pathway). spermidine and spermine are formed by the addition of a propylamine moiety to putrescine and spermidine, catalyzed by aminopropyltransferases termed spermidine and spermine synthase, respectively. The propylamine group is transferred from S-adenosyl 3-(methylthio)propylamine, which is produced by the action of the pyruvoyl-containing enzyme adenosylmethionine decarboxylase. The other product of the aminopropyltransferase reaction is S-methyl-5'-thioadenosine (MTA), which is recycled back to L-methionine. Although, in Arabidopsis, several enzyme have been predicted to have agmanitase activity, allowing the direct conversion of agmatine into putrescine, their activity remains to be confirmed.
